A KEGG organism pathway
Organism: Streptomyces clavuligerus (Prokaryotes > Bacteria > Actinomycetota > Streptomyces)
The steps and any description are KEGG's general ones. This genome's genes are matched to them by orthology.

Reactions:
* dTDP-glucose => dTDP-4-oxo-6-deoxy-D-glucose. dTDP-glucose <=> dTDP-4-oxo-6-deoxy-D-glucose + H2O (R06513, EC 4.2.1.46). Catalysed by dTDP-glucose 4,6-dehydratase: BB341_29700.
* dTDP-4-oxo-6-deoxy-D-glucose => dTDP-3,4-dioxo-2,6-dideoxy-D-glucose. dTDP-4-oxo-6-deoxy-D-glucose <=> dTDP-3,4-dioxo-2,6-dideoxy-D-glucose + H2O (R05518, EC 4.2.1.159). Catalysed by dTDP-4-dehydro-6-deoxy-alpha-D-glucopyranose 2,3-dehydratase: BB341_29660.
* dTDP-3,4-dioxo-2,6-dideoxy-D-glucose => dTDP-3-amino-2,3,6-trideoxy-4-keto-D-glucose. dTDP-3,4-dioxo-2,6-dideoxy-D-glucose + L-Glutamate <=> dTDP-3-amino-2,3,6-trideoxy-4-keto-D-glucose + 2-Oxoglutarate (R06631, EC 2.6.1.-). Catalysed by dTDP-3-amino-2,3,6-trideoxy-4-keto-D-glucose/dTDP-3-amino-3,4,6-trideoxy-alpha-D-glucose/dTDP-2,6-dideoxy-D-kanosamine transaminase: BB341_29650.
* dTDP-3-amino-2,3,6-trideoxy-C-methyl-D-erythro-hexopyranos-4-ulose <=> dTDP-L-4-oxovancosamine (R06628, EC 5.1.3.-). Catalysed by 5-epimerase: BB341_29645.

The pathway described above: Biosynthesis of vancomycin group antibiotics - Streptomyces clavuligerus
KEGG pathway sclf01055
Class: Metabolism > Metabolism of terpenoids and polyketides
